Organism: Mycobacterium terramassiliense. Proteins placed by automatic annotation (unreviewed entries).

Sub-pathway: 2-amino-4-hydroxy-6-hydroxymethyl-7,8-dihydropteridine diphosphate from 7,8-dihydroneopterin triphosphate
Step 3 of 4: dihydroneopterin aldolase (EC 4.1.2.25); 7,8-dihydroneopterin oxygenase (EC 1.13.11.81). Genes: MTAB308_3678 (A0A2U3NF98)
  7,8-dihydroneopterin = 6-hydroxymethyl-7,8-dihydropterin + glycolaldehyde [RHEA:10540]
  7,8-dihydroneopterin + O2 = 7,8-dihydroxanthopterin + glycolaldehyde + formate + H(+) [RHEA:45332]
Step 4 of 4: 2-amino-4-hydroxy-6-hydroxymethyldihydropteridine diphosphokinase (EC 2.7.6.3). Genes: MTAB308_3679 (A0A2U3NF71)
  6-hydroxymethyl-7,8-dihydropterin + ATP = (7,8-dihydropterin-6-yl)methyl diphosphate + AMP + H(+) [RHEA:11412]

Sub-pathway: 7,8-dihydrofolate from 2-amino-4-hydroxy-6-hydroxymethyl-7,8-dihydropteridine diphosphate and 4-aminobenzoate
Step 1 of 2: dihydropteroate synthase (EC 2.5.1.15). Genes: MTAB308_3677 (A0A2U3NFG8)
  (7,8-dihydropterin-6-yl)methyl diphosphate + 4-aminobenzoate = 7,8-dihydropteroate + diphosphate [RHEA:19949]

Sub-pathway: 5,6,7,8-tetrahydrofolate from 7,8-dihydrofolate
Step 1 of 1: dihydrofolate reductase (EC 1.5.1.3). Genes: MTAB308_1094 (A0A2U3N7W3)
  (6S)-5,6,7,8-tetrahydrofolate + NADP(+) = 7,8-dihydrofolate + NADPH + H(+) [RHEA:15009]

Not placed at a step:
Other members. Genes: MTAB308_4752 (A0A2U3NI76)

Pathway: tetrahydrofolate biosynthesis (cofactor biosynthesis) in Mycobacterium terramassiliense.
